Organism: Beta vulgaris subsp. vulgaris
Source: MapMan bin assignment (MapMan store resource 534)

Genes assigned to this bin (1):
- bv5_102000_ztyn

MapMan bin: Coenzyme metabolism > iron-sulfur cluster assembly machinery > mitochondrial ISC system > transfer phase > assembly factor (COG0354m/IBA57.1)
Identifier: 7.11.2.2.4
Parent bin: Coenzyme metabolism > iron-sulfur cluster assembly machinery > mitochondrial ISC system > transfer phase
